Selenocysteinyl-tRNA(Sec) biosynthesis in Amazona guildingii

Class: Aminoacyl-tRNA biosynthesis. Proteins placed by automatic annotation (unreviewed entries).

Sub-pathway: selenocysteinyl-tRNA(Sec) from L-seryl-tRNA(Sec) (archaeal/eukaryal route)
Step 2 of 2: O-phospho-L-seryl-tRNA(Sec):L-selenocysteinyl-tRNA synthase (EC 2.9.1.2). Genes: Sepsecs (AMAGUI_R09794, A0A7L0MAY8)
  O-phospho-L-seryl-tRNA(Sec) + selenophosphate + H2O = L-selenocysteinyl-tRNA(Sec) + 2 phosphate [RHEA:25041]
